A KEGG organism pathway
Organism: Tahibacter amnicola (Prokaryotes > Bacteria > other Gammaproteobacteria > Tahibacter)
Genes are placed on KEGG's reference pathway by orthology. The organism may not use every step.

Interactions and regulation (reference wiring, genes placed by orthology):
N4264_06965 [ampC]/N4264_19025 [ampC] inhibits beta-Lactam antibiotics.
beta-Lactam antibiotics inhibits N4264_24645 [mrcA], mrdA, N4264_23775 [ftsI] and the complex of N4264_03130 [acrB] group (N4264_03130 [acrB], N4264_04355 [acrB], N4264_19380 [acrB], N4264_20625 [acrB]) + N4264_00930 [acrA] group (N4264_00930 [acrA], N4264_03135 [acrA], N4264_04350 [acrA], N4264_19375 [acrA], N4264_20630 [acrA]) + N4264_05040 [tolC].
beta-Lactam antibiotics indirectly activates N4264_00920 [ampG] and N4264_00675 [oppA]/N4264_00680 [oppB]/N4264_02205 [oppC].
N4264_00675 [oppA]/N4264_00680 [oppB]/N4264_02205 [oppC] indirectly activates nagZ.
nagZ indirectly inhibits N4264_06375 [blaI]/N4264_07210 [blaI].
N4264_00920 [ampG] indirectly activates nagZ.
N4264_24430 [oxa] inhibits beta-Lactam antibiotics.
bla inhibits beta-Lactam antibiotics.

Genes:
N4264_00920: MFS transporter [K08218]
nagZ (N4264_08585): beta-N-acetylhexosaminidase [K01207; EC 3.2.1.52]
N4264_06965: beta-lactamase family protein [K01467; EC 3.5.2.6]
N4264_19025: beta-lactamase family protein [K01467; EC 3.5.2.6]
N4264_00675: peptide ABC transporter substrate-binding protein [K15580]
N4264_00680: ABC transporter permease subunit [K15581]
N4264_02205: ABC transporter permease [K15582]
N4264_06375: BlaI/MecI/CopY family transcriptional regulator [K02171]
N4264_07210: BlaI/MecI/CopY family transcriptional regulator [K02171]
N4264_10155: RNA ligase RtcB family protein [K18148]
N4264_00930: efflux RND transporter periplasmic adaptor subunit [K03585]
N4264_03135: efflux RND transporter periplasmic adaptor subunit [K03585]
N4264_04350: efflux RND transporter periplasmic adaptor subunit [K03585]
N4264_19375: efflux RND transporter periplasmic adaptor subunit [K03585]
N4264_20630: efflux RND transporter periplasmic adaptor subunit [K03585]
N4264_03130: efflux RND transporter permease subunit [K18138]
N4264_04355: efflux RND transporter permease subunit [K18138]
N4264_19380: efflux RND transporter permease subunit [K18138]
N4264_20625: efflux RND transporter permease subunit [K18138]
N4264_05040: TolC family outer membrane protein [K12340]
N4264_24645: penicillin-binding protein 1A [K05366; EC 2.4.99.28, 3.4.16.4]
mrdA (N4264_25295): penicillin-binding protein 2 [K05515; EC 3.4.16.4]
N4264_23775: penicillin-binding protein 2 [K03587; EC 3.4.16.4]
bla (N4264_17635): subclass B3 metallo-beta-lactamase [K17837; EC 3.5.2.6]
N4264_24430: penicillin-binding transpeptidase domain-containing protein [K17838; EC 3.5.2.6]

The pathway described above: beta-Lactam resistance - Tahibacter amnicola
KEGG pathway tamn01501
Class: Human Diseases > Drug resistance: antimicrobial

The beta-lactam antibiotics are the most widely used group of antibiotics, which exert their effect by interfering with the structural crosslinking of peptidoglycans in bacterial cell walls. Over the past decades, a rapid increase in the number of beta-lactam-resistant clinical isolates is observed. Bacterial resistance to beta-lactam antibiotics can be achieved by any of the following strategies: producing inactivating enzymes called beta-lactamases, altering the beta-lactam targets of penicillin-binding proteins (PBPs), reducing transport of beta-lactams into the periplasmic space via changes in porins, and using the mechanisms for exclusion of beta-lactams by way of efflux pumps. Resistance may result from intrinsic properties of organisms, through gene mutations, and through plasmid- and transposon-specified genes.
